Chlorocyclohexane and chlorobenzene degradation - Hoeflea sp. IMCC20628
KEGG pathway hoe00361
Organism: Hoeflea sp. IMCC20628 (Prokaryotes > Bacteria > Alphaproteobacteria > Hoeflea)
Projected from a reference pathway through KEGG orthologs, so not all of it need apply to this organism.
Class: Metabolism > Xenobiotics biodegradation and metabolism

Reactions:
- 1,3,4,6-Tetrachloro-1,4-cyclohexadiene => 2,4,5-Trichloro-2,5-cyclohexadiene-1-ol. 1,3,4,6-Tetrachloro-1,4-cyclohexadiene + H2O <=> 2,4,5-Trichloro-2,5-cyclohexadiene-1-ol + Hydrochloric acid (R05369, EC 3.8.1.5). Catalysed by haloalkane dehalogenase: IMCC20628_00940.
- 2,4,5-Trichloro-2,5-cyclohexadiene-1-ol => 2,5-Dichloro-2,5-cyclohexadiene-1,4-diol. 2,4,5-Trichloro-2,5-cyclohexadiene-1-ol + H2O <=> 2,5-Dichloro-2,5-cyclohexadiene-1,4-diol + Hydrochloric acid (R05370, EC 3.8.1.5). Catalysed by haloalkane dehalogenase: IMCC20628_00940.
- Benzene-1,2,4-triol => 2-Maleylacetate. Benzene-1,2,4-triol + Oxygen <=> 2-Maleylacetate (R03891, EC 1.13.11.37). Catalysed by hydroxyquinol 1,2-dioxygenase: IMCC20628_03226.
- Chloroacetic acid => Glycolate. Chloroacetic acid + H2O <=> Glycolate + Hydrochloric acid (R05287, EC 3.8.1.2). Catalysed by 2-haloacid dehalogenase: IMCC20628_02427, IMCC20628_03680.
- beta-1,2,3,4,5,6-Hexachlorocyclohexane => beta-2,3,4,5,6-Pentachlorocyclohexanol. beta-1,2,3,4,5,6-Hexachlorocyclohexane + H2O <=> beta-2,3,4,5,6-Pentachlorocyclohexanol + Hydrochloric acid (R07669, EC 3.8.1.5). Catalysed by haloalkane dehalogenase: IMCC20628_00940.
- beta-2,3,4,5,6-Pentachlorocyclohexanol => beta-2,3,5,6-Tetrachloro-1,4-cyclohexanediol. beta-2,3,4,5,6-Pentachlorocyclohexanol + H2O <=> beta-2,3,5,6-Tetrachloro-1,4-cyclohexanediol + Hydrochloric acid (R07670, EC 3.8.1.5). Catalysed by haloalkane dehalogenase: IMCC20628_00940.
